Bile acid biosynthesis in Rhagologus leucostigma

Class: Lipid metabolism. Proteins placed by automatic annotation (unreviewed entries).

Other members. Genes: Cyp7a1 (RHALEU_R11863, A0A7K8BRU4)
